Organism: Streptomyces cyaneogriseus subsp. noncyanogenus. Proteins placed by automatic annotation (unreviewed entries).

Sub-pathway: AMP from IMP
Step 1 of 2: adenylosuccinate synthase (EC 6.3.4.4). Genes: purA (TU94_15540, A0A0C5FYF3)
  IMP + L-aspartate + GTP = N(6)-(1,2-dicarboxyethyl)-AMP + GDP + phosphate + 2 H(+) [RHEA:15753]
Step 2 of 2: adenylosuccinate lyase (EC 4.3.2.2). Genes: TU94_05150 (A0A0C5GA41)
  (2S)-2-[5-amino-1-(5-phospho-beta-D-ribosyl)imidazole-4-carboxamido]succinate = 5-amino-1-(5-phospho-beta-D-ribosyl)imidazole-4-carboxamide + fumarate [RHEA:23920]
  N(6)-(1,2-dicarboxyethyl)-AMP = fumarate + AMP [RHEA:16853]

Pathway: AMP biosynthesis via de novo pathway (purine metabolism) in Streptomyces cyaneogriseus subsp. noncyanogenus.
